A KEGG organism pathway
Organism: Castor canadensis (American beaver) (Eukaryotes > Animals > Mammals > Rodents)
Genes are placed on KEGG's reference pathway by orthology. The organism may not use every step.

## Interactions and regulation (reference wiring, genes placed by orthology)
Fjx1 inhibits Dchs1/Dchs2/109675437 [DCHS1_2].
Dchs1/Dchs2/109675437 [DCHS1_2] binds Fat4.
Csnk1e activates Fat4 by phosphorylation.
Lix1l activates Fat4.
Llgl2/Llgl1 inhibits Prkci.
Prkci indirectly activates Rassf4/Rassf2.
Rassf4/Rassf2 inhibits Stk3.
Stk3 activates Lats2/Lats1 and Mob1b/Mob1a by phosphorylation.
Lats2/Lats1 inhibits Yap1 by phosphorylation.
Actb indirectly inhibits Lats2/Lats1.
Rere binds Fat4.
Fjx1 activates Fat4.
Tp63 activates Stk3.
Mapk9/Mapk8/Mapk10 indirectly inhibits Lats2/Lats1.
Nf2 binds Wwc1.
Nf2 activates Sav1.
Wwc1 activates Sav1.
The complex of Yap1 + Tead2 group (Tead2, Tead3, Tead4, Tead1) induces expression of Ccne1/Ccne2, Myc, Wwc1, Fjx1, Crb2 and Wnt1.
Crb2 binds Crb2.
Limd1 group (Limd1, Ajuba, Wtip, 109685801 [AJUBA]) inhibits Sav1 and Lats2/Lats1.
Llgl2/Llgl1 indirectly inhibits Yap1.
The complex of Tshz3/Tshz2/Tshz1 + Yap1 induces expression of Myc.

## Genes
Wnt1 (109694825): proto-oncogene Wnt-1 [K03209]
Ppp2r1b (109687790): LOW QUALITY PROTEIN: serine/threonine-protein phosphatase 2A 65 kDa regulatory subunit A beta isoform [K03456]
Ppp2r1a (109699358): serine/threonine-protein phosphatase 2A 65 kDa regulatory subunit A alpha isoform [K03456]
Pard3 (109684712): partitioning defective protein 3 [K04237]
109684714: partitioning defective protein 3 [K04237]
Ppp2r2b (109684624): serine/threonine-protein phosphatase 2A 55 kDa regulatory subunit B beta isoform isoform X1 [K04354]
Ppp2r2c (109687460): protein phosphatase 2, regulatory subunit B, gamma isoform X1 [K04354]
Ppp2r2a (109694061): serine/threonine-protein phosphatase 2A 55 kDa regulatory subunit B alpha isoform isoform X1 [K04354]
Ppp2r2d (109698633): serine/threonine-protein phosphatase 2A 55 kDa regulatory subunit B delta isoform isoform X1 [K04354]
Myc (109699943): myc proto-oncogene protein [K04377]
Ppp2ca (109689490): serine/threonine-protein phosphatase 2A catalytic subunit alpha isoform [K04382; EC 3.1.3.16]
Ppp2cb (109692163): serine/threonine-protein phosphatase 2A catalytic subunit beta isoform [K04382; EC 3.1.3.16]
Stk3 (109688653): LOW QUALITY PROTEIN: serine/threonine-protein kinase 3 [K04412]
Mapk9 (109686728): mitogen-activated protein kinase 9 isoform X1 [K04440; EC 2.7.11.24]
Mapk8 (109686738): mitogen-activated protein kinase 8 isoform X1 [K04440; EC 2.7.11.24]
Mapk10 (109703004): mitogen-activated protein kinase 10-like [K04440; EC 2.7.11.24]
Smad1 (109688892): mothers against decapentaplegic homolog 1 [K04676]
Rere (109682344): arginine-glutamic acid dipeptide repeats protein [K05628]
Actb (109700700): actin, cytoplasmic 1 isoform X1 [K05692]
Prkci (109700210): protein kinase C iota type isoform X1 [K06069; EC 2.7.11.13]
Pals1 (109699478): MAGUK p55 subfamily member 5 isoform X1 [K06091]
Pard6g (109687131): partitioning defective 6 homolog gamma [K06093]
Pard6a (109691271): partitioning defective 6 homolog alpha isoform X1 [K06093]
Pard6b (109693692): LOW QUALITY PROTEIN: partitioning defective 6 homolog beta [K06093]
Llgl2 (109681511): lethal(2) giant larvae protein homolog 2 [K06094]
Llgl1 (109683618): lethal(2) giant larvae protein homolog 1 isoform X1 [K06094]
Mpdz (109700725): multiple PDZ domain protein isoform X1 [K06095]
Ccne1 (109693086): G1/S-specific cyclin-E1 [K06626]
Ccne2 (109695602): G1/S-specific cyclin-E2 [K06626]
Ywhae (109682601): 14-3-3 protein epsilon isoform X1 [K06630]
Mob1b (109679521): MOB kinase activator 1 [K06685]
Mob1a (109688144): MOB kinase activator 1A isoform X1 [K06685]
Lats2 (109689019): serine/threonine-protein kinase LATS2 [K08791; EC 2.7.11.1]
Lats1 (109694196): serine/threonine-protein kinase LATS1 [K08791; EC 2.7.11.1]
Csnk1e (109692849): casein kinase I [K08960; EC 2.7.11.1]
Tshz3 (109677148): teashirt [K09236]
Tshz2 (109686717): teashirt [K09236]
Tshz1 (109692642): teashirt [K09236]
Tead2 (109683893): transcriptional enhancer factor TEF-4 [K09448]
Tead3 (109689863): transcriptional enhancer factor TEF-5 [K09448]
Tead4 (109698242): transcriptional enhancer factor TEF-3 isoform X1 [K09448]
Tead1 (109699739): transcriptional enhancer factor TEF-1 isoform X1 [K09448]
Rassf4 (109697716): ras association domain-containing protein 4 isoform X1 [K09851]
Rassf2 (109699377): LOW QUALITY PROTEIN: ras association domain-containing protein 2 [K09851]
Tp63 (109678349): tumor protein p63 [K10149]
Dlg1 (109699995): disks large protein 1 [K12076]
Scrib (109690802): protein scribble homolog isoform X1 [K16175]
Ywhab (109681358): 14-3-3 protein beta/alpha [K16197]
Ywhaq (109695924): 14-3-3 protein theta [K16197]
Ywhaz (109697135): 14-3-3 protein zeta/delta [K16197]
109675437: protocadherin-16-like [K16507]
Dchs1 (109696315): LOW QUALITY PROTEIN: protocadherin-16 [K16507]
Dchs2 (109703130): LOW QUALITY PROTEIN: protocadherin-23-like [K16507]
Fat4 (109702764): protocadherin Fat 4 [K16669]
Lix1l (109682312): LIX1-like protein [K16673]
Fjx1 (109684423): four-jointed box protein 1 [K16674]
Zdhhc14 (109681910): probable palmitoyltransferase ZDHHC14 isoform X1 [K16675; EC 2.3.1.225]
Zdhhc18 (109698763): palmitoyltransferase ZDHHC18 isoform X1 [K16675; EC 2.3.1.225]
Lpp (109699524): lipoma-prefererred partner [K16676]
Crb2 (109679531): protein crumbs homolog 2 [K16681]
Limd1 (109684885): LIM domain-containing protein [K16682]
Limd1 (109684888): LIM domain-containing protein 1 [K16682]
109685801: LIM domain-containing protein [K16682]
Ajuba (109685809): LIM domain-containing protein [K16682]
Wtip (109697016): LOW QUALITY PROTEIN: Wilms tumor protein 1-interacting protein [K16682]
Nf2 (109681639): merlin isoform X1 [K16684]
Wwc1 (109681608): protein KIBRA [K16685]
Sav1 (109687220): protein salvador homolog 1 isoform X1 [K16686]
Yap1 (109689099): transcriptional coactivator YAP1 isoform X1 [K16687]
Dlg5 (109682235): disks large homolog 5 isoform X1 [K24050]

The pathway described above: Hippo signaling pathway - fly - Castor canadensis (American beaver)
KEGG pathway ccan04391
Class: Environmental Information Processing > Signal transduction
